LOC103834590 targets
Brassica rapa, PlantRegMap

Genes with the motif in their promoter (905):
LOC103827501, LOC103827603, LOC103827725, LOC103827767, LOC103827807, LOC103827819, LOC103827839, LOC103827898, LOC103827900, LOC103827929, LOC103827963, LOC103827975, LOC103828084, LOC103828295, LOC103828592, LOC103828767, LOC103828839, LOC103828846, LOC103828977, LOC103829020, LOC103829021, LOC103829058, LOC103829112, LOC103829161, LOC103829190,
LOC103829214, LOC103829244, LOC103829258, LOC103829262, LOC103829554, LOC103829555, LOC103829559, LOC103829597, LOC103829746, LOC103829818, LOC103829855, LOC103829871, LOC103829909, LOC103829934, LOC103829946, LOC103829962, LOC103829983, LOC103829985, LOC103830104, LOC103830107, LOC103830142, LOC103830175, LOC103830278, LOC103830300, LOC103830393,
LOC103830437, LOC103830486, LOC103830536, LOC103830561, LOC103830725, LOC103830810, LOC103830814, LOC103830823, LOC103830832, LOC103830863, LOC103830895, LOC103830950, LOC103831187, LOC103831240, LOC103831562, LOC103831579, LOC103831580, LOC103831614, LOC103831678, LOC103831740, LOC103831798, LOC103831858, LOC103831899, LOC103831901, LOC103831910,
LOC103831914, LOC103832123, LOC103832144, LOC103832153, LOC103832224, LOC103832485, LOC103832492, LOC103832528, LOC103832646, LOC103832655, LOC103832722, LOC103832857, LOC103832924, LOC103832955, LOC103832969, LOC103833112, LOC103833121, LOC103833191, LOC103833256, LOC103833294, LOC103833313, LOC103833390, LOC103833543, LOC103833563, LOC103833586,
LOC103833598, LOC103833628, LOC103833724, LOC103833732, LOC103833787, LOC103833843, LOC103833932, LOC103833946, LOC103833952, LOC103834004, LOC103834091, LOC103834111, LOC103834112, LOC103834187, LOC103834200, LOC103834233, LOC103834279, LOC103834456, LOC103834508, LOC103834593, LOC103834594, LOC103834662, LOC103834742, LOC103834793, LOC103834832,
LOC103834992, LOC103835035, LOC103835036, LOC103835044, LOC103835206, LOC103835279, LOC103835317, LOC103835331, LOC103835528, LOC103835584, LOC103835607, LOC103835741, LOC103835941, LOC103836015, LOC103836054, LOC103836085, LOC103836089, LOC103836102, LOC103836104, LOC103836130, LOC103836207, LOC103836254, LOC103836326, LOC103836344, LOC103836345,
LOC103836364, LOC103836389, LOC103836451, LOC103836537, LOC103836906, LOC103836983, LOC103837012, LOC103837041, LOC103837122, LOC103837182, LOC103837219, LOC103837248, LOC103837261, LOC103837292, LOC103837300, LOC103837305, LOC103837316, LOC103837320, LOC103837321, LOC103837355, LOC103837537, LOC103837613, LOC103837614, LOC103837659, LOC103837721,
LOC103837829, LOC103837865, LOC103837914, LOC103837915, LOC103837919, LOC103837941, LOC103838008, LOC103838012, LOC103838034, LOC103838160, LOC103838183, LOC103838330, LOC103838331, LOC103838413, LOC103838494, LOC103838518, LOC103838520, LOC103838532, LOC103838540, LOC103838571, LOC103838578, LOC103838693, LOC103838718, LOC103838719, LOC103838766,
LOC103838823, LOC103838825, LOC103839031, LOC103839062, LOC103839076, LOC103839137, LOC103839173, LOC103839182, LOC103839190, LOC103839304, LOC103839458, LOC103839514, LOC103839525, LOC103839595, LOC103839608, LOC103839627, LOC103839651, LOC103839667, LOC103839670, LOC103839739, LOC103839772, LOC103839937, LOC103839976, LOC103840052, LOC103840064,
LOC103840190, LOC103840303, LOC103840304, LOC103840354, LOC103840394, LOC103840451, LOC103840460, LOC103840631, LOC103840632, LOC103840638, LOC103840662, LOC103840664, LOC103840669, LOC103840712, LOC103840725, LOC103840734, LOC103840750, LOC103840941, LOC103840983, LOC103841056, LOC103841071, LOC103841133, LOC103841136, LOC103841163, LOC103841169,
LOC103841264, LOC103841290, LOC103841301, LOC103841302, LOC103841387, LOC103841404, LOC103841408, LOC103841409, LOC103841440, LOC103841486, LOC103841488, LOC103841489, LOC103841549, LOC103841553, LOC103841605, LOC103841633, LOC103841658, LOC103841679, LOC103841704, LOC103841799, LOC103841834, LOC103841868, LOC103841936, LOC103841937, LOC103841957,
LOC103841964, LOC103841967, LOC103841984, LOC103842122, LOC103842190, LOC103842198, LOC103842251, LOC103842300, LOC103842320, LOC103842339, LOC103842384, LOC103842459, LOC103842470, LOC103842493, LOC103842500, LOC103842508, LOC103842509, LOC103842558, LOC103842643, LOC103842645, LOC103842739, LOC103842740, LOC103842838, LOC103842862, LOC103842863,
LOC103842865, LOC103842896, LOC103842935, LOC103842978, LOC103843009, LOC103843010, LOC103843049, LOC103843189, LOC103843206, LOC103843209, LOC103843245, LOC103843317, LOC103843347, LOC103843381, LOC103843416, LOC103843418, LOC103843462, LOC103843466, LOC103843493, LOC103843589, LOC103843634, LOC103843677, LOC103843689, LOC103843697, LOC103843701,
LOC103843726, LOC103843761, LOC103843784, LOC103843785, LOC103843870, LOC103843895, LOC103843933, LOC103843934, LOC103843962, LOC103843969, LOC103844024, LOC103844048, LOC103844050, LOC103844080, LOC103844111, LOC103844112, LOC103844132, LOC103844158, LOC103844160, LOC103844204, LOC103844426, LOC103844449, LOC103844460, LOC103844493, LOC103844544,
LOC103844556, LOC103844583, LOC103844669, LOC103844690, LOC103844693, LOC103844714, LOC103844756, LOC103844785, LOC103844790, LOC103844858, LOC103844946, LOC103844958, LOC103844981, LOC103845032, LOC103845053, LOC103845068, LOC103845124, LOC103845131, LOC103845227, LOC103845228, LOC103845450, LOC103845513, LOC103845586, LOC103845739, LOC103845753,
LOC103845896, LOC103845921, LOC103845926, LOC103845944, LOC103846109, LOC103846143, LOC103846172, LOC103846177, LOC103846271, LOC103846398, LOC103846399, LOC103846411, LOC103846471, LOC103846518, LOC103846522, LOC103846606, LOC103846736, LOC103846811, LOC103846848, LOC103846877, LOC103846912, LOC103846927, LOC103846967, LOC103847090, LOC103847101,
LOC103847106, LOC103847331, LOC103847389, LOC103847420, LOC103847460, LOC103847482, LOC103847505, LOC103847506, LOC103847579, LOC103847780, LOC103847844, LOC103848315, LOC103848328, LOC103848358, LOC103848397, LOC103848419, LOC103848475, LOC103848514, LOC103848584, LOC103848606, LOC103848716, LOC103848724, LOC103848730, LOC103848735, LOC103848856,
LOC103849104, LOC103849417, LOC103849438, LOC103849548, LOC103849568, LOC103849577, LOC103849638, LOC103850018, LOC103850049, LOC103850070, LOC103850083, LOC103850085, LOC103850119, LOC103850121, LOC103850125, LOC103850158, LOC103850217, LOC103850219, LOC103850236, LOC103850258, LOC103850265, LOC103850304, LOC103850316, LOC103850349, LOC103850399,
LOC103850535, LOC103850588, LOC103850589, LOC103850622, LOC103850639, LOC103850658, LOC103850670, LOC103850709, LOC103850750, LOC103850794, LOC103850805, LOC103850872, LOC103850908, LOC103850921, LOC103850994, LOC103851032, LOC103851115, LOC103851160, LOC103851207, LOC103851265, LOC103851496, LOC103851519, LOC103851521, LOC103851564, LOC103851577,
LOC103851607, LOC103851612, LOC103851626, LOC103851642, LOC103851934, LOC103852112, LOC103852158, LOC103852198, LOC103852207, LOC103852443, LOC103852449, LOC103852483, LOC103852661, LOC103852730, LOC103852733, LOC103852804, LOC103852845, LOC103853008, LOC103853018, LOC103853100, LOC103853146, LOC103853242, LOC103853254, LOC103853261, LOC103853361,
LOC103853464, LOC103853594, LOC103853677, LOC103853750, LOC103853784, LOC103853801, LOC103853836, LOC103853886, LOC103853941, LOC103853957, LOC103854006, LOC103854172, LOC103854503, LOC103854531, LOC103854536, LOC103854752, LOC103854770, LOC103854831, LOC103854882, LOC103854904, LOC103854917, LOC103854932, LOC103855005, LOC103855025, LOC103855065,
LOC103855081, LOC103855225, LOC103855228, LOC103855272, LOC103855299, LOC103855308, LOC103855312, LOC103855379, LOC103855420, LOC103855464, LOC103855480, LOC103855577, LOC103855611, LOC103855644, LOC103855646, LOC103855647, LOC103855656, LOC103855657, LOC103855680, LOC103855738, LOC103855768, LOC103855772, LOC103855808, LOC103855869, LOC103855932,
LOC103855949, LOC103855985, LOC103856002, LOC103856020, LOC103856045, LOC103856052, LOC103856149, LOC103856210, LOC103856315, LOC103856479, LOC103856518, LOC103856551, LOC103856609, LOC103856616, LOC103856663, LOC103856674, LOC103856720, LOC103856721, LOC103856737, LOC103856873, LOC103856907, LOC103856946, LOC103856977, LOC103857000, LOC103857121,
LOC103857193, LOC103857257, LOC103857326, LOC103857378, LOC103857507, LOC103857515, LOC103857525, LOC103857597, LOC103857656, LOC103857664, LOC103857776, LOC103857785, LOC103857821, LOC103857852, LOC103857888, LOC103857914, LOC103857952, LOC103857975, LOC103857982, LOC103858009, LOC103858018, LOC103858019, LOC103858078, LOC103858132, LOC103858226,
LOC103858351, LOC103858362, LOC103858437, LOC103858658, LOC103858720, LOC103858769, LOC103858782, LOC103858785, LOC103858860, LOC103858862, LOC103858885, LOC103858887, LOC103858897, LOC103858903, LOC103858989, LOC103859175, LOC103859207, LOC103859209, LOC103859217, LOC103859298, LOC103859418, LOC103859555, LOC103859556, LOC103859683, LOC103859774,
LOC103859876, LOC103859920, LOC103859939, LOC103860008, LOC103860043, LOC103860063, LOC103860096, LOC103860101, LOC103860109, LOC103860110, LOC103860131, LOC103860137, LOC103860318, LOC103860424, LOC103860478, LOC103860503, LOC103860512, LOC103860563, LOC103860568, LOC103860575, LOC103860643, LOC103860833, LOC103860967, LOC103860987, LOC103861167,
LOC103861229, LOC103861263, LOC103861282, LOC103861304, LOC103861341, LOC103861363, LOC103861370, LOC103861373, LOC103861434, LOC103861565, LOC103861647, LOC103861690, LOC103861930, LOC103861940, LOC103862021, LOC103862165, LOC103862190, LOC103862233, LOC103862377, LOC103862449, LOC103862457, LOC103862536, LOC103862571, LOC103862696, LOC103862734,
LOC103862749, LOC103862753, LOC103862831, LOC103862849, LOC103862855, LOC103862943, LOC103862968, LOC103863031, LOC103863085, LOC103863122, LOC103863165, LOC103863167, LOC103863228, LOC103863379, LOC103863413, LOC103863523, LOC103863723, LOC103863803, LOC103863856, LOC103863880, LOC103863886, LOC103864004, LOC103864073, LOC103864112, LOC103864185,
LOC103864353, LOC103864374, LOC103864449, LOC103864468, LOC103864667, LOC103864792, LOC103864793, LOC103864863, LOC103864885, LOC103864912, LOC103864934, LOC103864966, LOC103865122, LOC103865123, LOC103865199, LOC103865250, LOC103865251, LOC103865275, LOC103865320, LOC103865394, LOC103865454, LOC103865483, LOC103865529, LOC103865657, LOC103865671,
LOC103865686, LOC103865707, LOC103865759, LOC103865792, LOC103865859, LOC103865891, LOC103866106, LOC103866121, LOC103866137, LOC103866138, LOC103866191, LOC103866237, LOC103866294, LOC103866317, LOC103866332, LOC103866451, LOC103866463, LOC103866566, LOC103866578, LOC103866627, LOC103866643, LOC103866656, LOC103866714, LOC103866742, LOC103866753,
LOC103866773, LOC103866845, LOC103866858, LOC103866918, LOC103866973, LOC103866989, LOC103867034, LOC103867040, LOC103867059, LOC103867080, LOC103867101, LOC103867104, LOC103867106, LOC103867220, LOC103867230, LOC103867372, LOC103867395, LOC103867496, LOC103867530, LOC103867625, LOC103867737, LOC103867780, LOC103867798, LOC103867811, LOC103867866,
LOC103867876, LOC103867881, LOC103867903, LOC103867904, LOC103868077, LOC103868158, LOC103868397, LOC103868398, LOC103868405, LOC103868473, LOC103868642, LOC103868752, LOC103868771, LOC103868840, LOC103868972, LOC103868997, LOC103869010, LOC103869125, LOC103869153, LOC103869251, LOC103869333, LOC103869374, LOC103869513, LOC103869563, LOC103869634,
LOC103869903, LOC103869910, LOC103869945, LOC103870018, LOC103870024, LOC103870060, LOC103870197, LOC103870218, LOC103870261, LOC103870262, LOC103870316, LOC103870363, LOC103870388, LOC103870389, LOC103870584, LOC103870661, LOC103870707, LOC103870762, LOC103870960, LOC103870961, LOC103871148, LOC103871229, LOC103871251, LOC103871255, LOC103871400,
LOC103871412, LOC103871590, LOC103871677, LOC103871702, LOC103871706, LOC103871727, LOC103871768, LOC103871770, LOC103871781, LOC103871926, LOC103872035, LOC103872132, LOC103872322, LOC103872348, LOC103872451, LOC103872512, LOC103872550, LOC103872714, LOC103872737, LOC103872823, LOC103872973, LOC103873118, LOC103873120, LOC103873128, LOC103873129,
LOC103873143, LOC103873165, LOC103873217, LOC103873260, LOC103873329, LOC103873349, LOC103873369, LOC103873370, LOC103873492, LOC103873574, LOC103873582, LOC103873685, LOC103873791, LOC103873827, LOC103873831, LOC103873836, LOC103873895, LOC103873945, LOC103873971, LOC103874009, LOC103874045, LOC103874136, LOC103874209, LOC103874283, LOC103874284,
LOC103874324, LOC103874354, LOC103874552, LOC103874556, LOC103874586, LOC103874676, LOC103874770, LOC103874775, LOC103874863, LOC103875077, LOC103875185, LOC103875247, LOC103875320, LOC103875362, LOC103875370, LOC103875417, LOC103875439, TRNAA-AGC, TRNAA-CGC, TRNAD-GUC, TRNAG-UCC, TRNAK-CUU, TRNAN-GUU, TRNAP-AGG, TRNAP-UGG,
TRNAR-UCG, TRNAS-AGA, TRNAS-GCU, TRNAS-UGA, TRNAV-CAC
